DNA damage response > base excision repair (BER) > bifunctional DNA glycosylase/lyase (ROS1)
Elaeis guineensis, MapMan bin assignment (PLAZA 5.0)

Identifier: 14.5.4
Parent bin: DNA damage response > base excision repair (BER)

Genes assigned to this bin (4):
- p5.00_sc00026_p0018
- p5.00_sc02475_p0002
- p5.00_sc00012_p0022
- p5.00_sc01041_p0002
